Cysteine and methionine metabolism in unclassified Clostridiales 5 (metagenomic species pangenome msp_1298)
Subsystem of Gut microbiome atlas model msp_1298, a genome-scale metabolic model of unclassified Clostridiales 5 (metagenomic species pangenome msp_1298). It holds 21 reactions.
The model file names no subsystems; reactions are grouped by the subsystem or pathway that their identifiers have in BiGG, VMH, KEGG or MetaCyc, so a group may be only a fragment of its pathway.

1. S-Adenosyl-L-homocysteine hydrolase, EC 3.3.1.1
   Adenosine + Homocysteine → H2O + S-Adenosyl-homocysteine  (cytosol)

2. S-Adenosyl-L-homocysteine homocysteinylribohydrolase, EC 3.2.2.9
   H2O + S-Adenosyl-homocysteine ⇌ Adenine + S-Ribosylhomocysteine  (cytosol)

3. 5'-Methylthioadenosine:orthophosphate, EC 2.4.2.28
   Phosphate + H+ + 5-Methylthioadenosine ⇌ Adenine + methylthioribose-1-phosphate  (cytosol)

4. 5-Methylthio-5-deoxy-D-ribose-1-phosphate ketol-isomerase, EC 5.3.1.23
   methylthioribose-1-phosphate ⇌ methylthioribulose-1-phosphate  (cytosol)

5. S-Methyl-5-thio-D-ribulose-1-phosphate hydro-lyase, EC 4.2.1.109
   methylthioribulose-1-phosphate → H2O + 2,3-diketo5-methylthio-1-phosphopentane  (cytosol)

6. 2,3-diketo-5-methylthiopentyl-1-phosphate enolase, EC 3.1.3.77
   2,3-diketo5-methylthio-1-phosphopentane ⇌ H+ + 2-Hydroxy-3-keto-5-methylthiopentenyl-1-phosphate  (cytosol)

7. 2-hydroxy-3-keto-5-methylthiopentenyl-1-phosphate phophatase, EC 3.1.3.77
   H2O + 2-Hydroxy-3-keto-5-methylthiopentenyl-1-phosphate → Phosphate + H+ + 1,2-dihydroxy-3-keto-5-methylthiopentene  (cytosol)

8. 1,2-dihydroxy-5-(methylthio)pent-1-en-3-one:oxygen oxidoreductase, EC 1.13.11.54
   O2 + 1,2-dihydroxy-3-keto-5-methylthiopentene → Formate + H+ + 4-methylthio 2-oxobutyrate  (cytosol)

9. 2-keto-4-methylthiobutyrate transamination, EC 2.6.1.5, 2.6.1.57
   L-Glutamate + 4-methylthio 2-oxobutyrate ⇌ 2-Oxoglutarate + L-Methionine  (cytosol)

10. L-Cysteine:2-oxoglutarate aminotransferase, EC 2.6.1.3, 2.6.1.1
   2-Oxoglutarate + L-Cysteine ⇌ L-Glutamate + Mercaptopyruvate  (cytosol)

11. L-Cysteate:2-oxoglutarate aminotransferase, EC 2.6.1.1
   2-Oxoglutarate + L-Cysteate ⇌ L-Glutamate + 3-Sulfopyruvate  (cytosol)

12. 3-Sulfino-L-alanine:2-oxoglutarate aminotransferase, EC 2.6.1.1
   L-Glutamate + 3-Sulfinopyruvate → 2-Oxoglutarate + 3-Sulfinoalanine  (cytosol)

13. ATP:L-methione S-adenosyltransferase, EC 2.5.1.6
   H2O + ATP + L-Methionine ⇌ Phosphate + PPi + S-Adenosyl-L-methionine  (cytosol)

14. S-Adenosyl-L-methionine carboxy-lyase, EC 4.1.1.50
   S-Adenosyl-L-methionine + H+ → CO2 + S-Adenosylmethioninamine  (cytosol)

15. S-Adenosylmethioninamine:putrescine 3-aminopropyltransferase, EC 2.5.1.16
   Putrescine + S-Adenosylmethioninamine → H+ + 5-Methylthioadenosine + Spermidine  (cytosol)

16. serine O-acetyltransferase, EC 2.3.1.30
   Acetyl-CoA + L-Serine → CoA + O-Acetyl-L-serine  (cytosol)

17. O3-Acetyl-L-serine acetate-lyase (adding hydrogen sulfide), EC 2.5.1.47, 2.5.1.65, 4.2.99.8
   H2S + O-Acetyl-L-serine → Acetate + H+ + L-Cysteine  (cytosol)

18. L-Cysteine L-homocysteine-lyase (deaminating), EC 4.1.99.1, 4.4.1.1, 4.4.1.8
   H2O + L-Cysteine → NH3 + Pyruvate + H2S  (cytosol)

19. L-Cysteine:oxygen oxidoreductase, EC 1.13.11.20
   O2 + L-Cysteine → H+ + 3-Sulfinoalanine  (cytosol)

20. 5-Methyltetrahydrofolate:L-homocysteine S-methyltransferase, EC 2.1.1.13, 2.1.1.14
   5-Methyltetrahydrofolate + Homocysteine → L-Methionine + Tetrahydrofolate  (cytosol)

21. L-cysteate bisulfite-lyase (deaminating), EC 4.4.1.25
   H2O + L-Cysteate → NH3 + Pyruvate + Sulfite  (cytosol)